A KEGG organism pathway
Organism: Psittacula echo (Mauritius parakeet) (Eukaryotes > Animals > Birds > Psittaciformes)
The steps and any description are KEGG's general ones. This genome's genes are matched to them by orthology.
Only part of this genome's gene assignments is listed here.

[Interactions and regulation (reference wiring, genes placed by orthology)]
Key: -> activation, -| inhibition, => induced expression, =| repressed expression, --- binding, -+- dissociation, ..> indirect effect, -/- lost interaction, ... state change.
GJA1 --- GJA1
PDGFA -> EGFR/PDGFRA/PDGFRB
EGFR/PDGFRA/PDGFRB -> GRB2
GRB2 -> SOS1/SOS2
GJA1 --- TUBB6 group (TUBB6, TUBB1, TUBB, TUBB3, LOC308217575, LOC308217760, LOC308227768)
MAPK1 -| GJA1 (phosphorylation)
PRKACB ..> GJA1
PRKG2 ..> GJA1
GRM5 is linked to L-Glutamate (relation type not given)
PLCB1/PLCB4/PLCB2 is linked to PRKCB/PRKCG via Diacylglycerol
PLCB1/PLCB4/PLCB2 is linked to ITPR1/ITPR2 via D-myo-Inositol 1,4,5-trisphosphate
PRKCB/PRKCG ..> GJA1
ITPR1/ITPR2 is linked to PRKCB/PRKCG via Calcium cation

[Genes]
SOS1 (308220311): son of sevenless [K03099]
SOS2 (308220775): son of sevenless [K03099]
PRKACB (308223448): protein kinase A [K04345; EC 2.7.11.11]
PDGFA (308221802): platelet-derived growth factor subunit A [K04359]
EGFR (308217944): epidermal growth factor receptor [K04361; EC 2.7.10.1]
PDGFRA (308222100): platelet-derived growth factor receptor alpha [K04363; EC 2.7.10.1]
GRB2 (308226961): growth factor receptor-bound protein 2 [K04364]
RAF1 (308225243): RAF proto-oncogene serine/threonine-protein kinase [K04366; EC 2.7.11.1]
MAPK1 (308226750): mitogen-activated protein kinase 1/3 [K04371; EC 2.7.11.24]
GRM5 (308219371): metabotropic glutamate receptor 5 [K04604]
ITPR1 (308225130): inositol 1,4,5-triphosphate receptor type 1 [K04958]
ITPR2 (308220971): inositol 1,4,5-triphosphate receptor type 2 [K04959]
PDGFRB (308226007): platelet-derived growth factor receptor beta [K05089; EC 2.7.10.1]
PLCB1 (308219771): phosphatidylinositol phospholipase C, beta [K05858; EC 3.1.4.11]
PLCB4 (308220349): phosphatidylinositol phospholipase C, beta [K05858; EC 3.1.4.11]
PLCB2 (308220925): phosphatidylinositol phospholipase C, beta [K05858; EC 3.1.4.11]
GJA1 (308220670): gap junction alpha-1 protein [K07372]
TUBB6 (308217391): tubulin beta [K07375]
LOC308217575 (308217575): tubulin beta [K07375]
LOC308217760 (308217760): tubulin beta [K07375]
TUBB1 (308226182): tubulin beta [K07375]
LOC308227768 (308227768): tubulin beta [K07375]
TUBB (308231144): tubulin beta [K07375]
TUBB3 (308232060): tubulin beta [K07375]
PRKG2 (308228724): cGMP-dependent protein kinase 2 [K19477; EC 2.7.11.12]
PRKCB (308221887): classical protein kinase C beta type [K19662; EC 2.7.11.13]
PRKCG (308232547): classical protein kinase C gamma type [K19663; EC 2.7.11.13]

Name of this pathway: Gap junction - Psittacula echo (Mauritius parakeet)
KEGG pathway pech04540
Class: Cellular Processes > Cellular community - eukaryotes

Gap junctions contain intercellular channels that allow direct communication between the cytosolic compartments of adjacent cells. Each gap junction channel is formed by docking of two 'hemichannels', each containing six connexins, contributed by each neighboring cell. These channels permit the direct transfer of small molecules including ions, amino acids, nucleotides, second messengers and other metabolites between adjacent cells. Gap junctional communication is essential for many physiological events, including embryonic development, electrical coupling, metabolic transport, apoptosis, and tissue homeostasis. Communication through Gap Junction is sensitive to a variety of stimuli, including changes in the level of intracellular Ca2+, pH, transjunctional applied voltage and phosphorylation/dephosphorylation processes. This figure represents the possible activation routes of different protein kinases involved in Cx43 and Cx36 phosphorylation.
